Chorismate biosynthesis in Nocardioides thalensis

Class: Metabolic intermediate biosynthesis. Proteins placed by automatic annotation (unreviewed entries).

Sub-pathway: chorismate from D-erythrose 4-phosphate and phosphoenolpyruvate
Step 1 of 7: 3-deoxy-7-phosphoheptulonate synthase (EC 2.5.1.54). Genes: HNR19_002611 (A0A853C6T2)
  D-erythrose 4-phosphate + phosphoenolpyruvate + H2O = 7-phospho-2-dehydro-3-deoxy-D-arabino-heptonate + phosphate [RHEA:14717]
Step 2 of 7: 3-dehydroquinate synthase (EC 4.2.3.4). Genes: aroB (HNR19_002267, A0A853C2J8)
  7-phospho-2-dehydro-3-deoxy-D-arabino-heptonate = 3-dehydroquinate + phosphate [RHEA:21968]
Step 3 of 7: 3-dehydroquinate dehydratase (EC 4.2.1.10). Genes: aroQ (HNR19_002266, A0A853C4V1)
  3-dehydroquinate = 3-dehydroshikimate + H2O [RHEA:21096]
Step 5 of 7: shikimate kinase (EC 2.7.1.71). Genes: aroK (HNR19_002268, A0A853C015)
  shikimate + ATP = 3-phosphoshikimate + ADP + H(+) [RHEA:13121]
Step 6 of 7: 3-phosphoshikimate 1-carboxyvinyltransferase (EC 2.5.1.19). Genes: aroA (HNR19_002839, A0A853C4R4)
  3-phosphoshikimate + phosphoenolpyruvate = 5-O-(1-carboxyvinyl)-3-phosphoshikimate + phosphate [RHEA:21256]
Step 7 of 7: chorismate synthase (EC 4.2.3.5). Genes: aroC (HNR19_002269, A0A853C318)
  5-O-(1-carboxyvinyl)-3-phosphoshikimate = chorismate + phosphate [RHEA:21020]
